A KEGG organism pathway
Organism: Balaenoptera acutorostrata scammoni (minke whale) (Eukaryotes > Animals > Mammals > Artiodactyla)
Derived from the reference map by orthology, which does not show that the pathway is active here.

Interactions and regulation (reference wiring, genes placed by orthology)
Key: -> activation, -| inhibition, => induced expression, =| repressed expression, --- binding, -+- dissociation, ..> indirect effect, -/- lost interaction, ... state change.
AGTR1 group (AGTR1, EDNRA, EDNRB, ADRA1A, ADRA1B, ADRA1D, ADRA2A, ADRA2B, ADRA2C) -> GNAQ/GNA11; GNA12/GNA13
AGTR1 group -> TRPC6 (indirect effect)
GNAQ/GNA11 -> PLCB4 group (PLCB4, PLCB3, PLCB2, PLCB1)
PLCB4 group -> D-myo-Inositol 1,4,5-trisphosphate
D-myo-Inositol 1,4,5-trisphosphate -> ITPR1/ITPR2/ITPR3
GNA12/GNA13 -> RHOA (indirect effect)
RHOA -> ROCK1/ROCK2
ROCK1/ROCK2 -| PPP1CB group (PPP1CB, PPP1CA, PPP1CC, PPP1R12A, 103008250 [PPP1C]) (phosphorylation)
PPP1CB group -| MYL9 (phosphorylation)
PPP3CA group (PPP3CA, PPP3CC, PPP3CB, PPP3R2, PPP3R1) -> NFATC1 group (NFATC1, NFATC2, NFATC3, NFATC4) (dephosphorylation)
NFATC1 group --- MEF2A group (MEF2A, MEF2B, MEF2C, MEF2D); the complex of GATA4 + SRF
NFATC1 group => MYH7/MYH6; NPPB; TRPC6
Calcium cation -> CALML4 group (CALML4, CALM2, CALM1, CALM3)
CALML4 group -> MYLK3 group (MYLK3, MYLK, MYLK2, MYLK4)
MYLK3 group -> MYL9 (phosphorylation)
NPPA -> NPR1
NPR1 -> 3',5'-Cyclic GMP
3',5'-Cyclic GMP -> PRKG1/PRKG2; CNGA1/CNGB1; PDE2A
3',5'-Cyclic GMP -| PDE3A/PDE3B
PRKG1/PRKG2 -> SLC8A2/SLC8A3/SLC8A1; ATP1A1 group (ATP1A1, ATP1A4, ATP1A2, ATP1A3, ATP1B4, ATP1B2, ATP1B1, ATP1B3, FXYD2); ATP2B1 group (ATP2B1, ATP2B4, ATP2B2, ATP2B3)
PRKG1/PRKG2 -> PRKCE (indirect effect)
PRKG1/PRKG2 -> KCNMA1 group (KCNMA1, KCNU1, KCNMB1, KCNMB2, KCNMB3, KCNMB4); RGS2; GTF2I; IRAG1; PLN; CREB1 group (CREB1, ATF2, ATF4, CREB3L2, CREB3, CREB3L4, CREB3L1, CREB3L3, CREB5, ATF6B); BAD; VASP; RAF1; PPP1CB group (phosphorylation)
PRKG1/PRKG2 -| TRPC6; CACNA1C group (CACNA1C, CACNA1D, CACNA1F, CACNA1S); PLCB4 group (phosphorylation)
RGS2 -| GNAQ/GNA11 (indirect effect)
KCNMA1 group -| CACNA1C group
IRAG1 -| ITPR1/ITPR2/ITPR3
PLN --- ATP2A1/ATP2A2/ATP2A3
PRKCE -> KCNJ8
RAF1 -> MAP2K1/MAP2K2 (phosphorylation)
MAP2K1/MAP2K2 -> MAPK1/MAPK3 (phosphorylation)
NPPB -> NPR1
NPPC -> NPR2
NPR2 -> 3',5'-Cyclic GMP
ADCY1 group (ADCY1, ADCY2, ADCY3, ADCY4, ADCY5, ADCY6, ADCY7, ADCY8, ADCY9) -> 3',5'-Cyclic AMP
Hydrogen peroxide -> PRKCE (indirect effect)
PRKCE -| VDAC1 group (VDAC1, VDAC2, VDAC3, SLC25A4, SLC25A6, SLC25A5, SLC25A31, PPIF, LOC130705064, LOC103004908, LOC103012727)
INS -> INSR
INSR -> IRS1 group (IRS1, IRS2, IRS4, 103005013 [IRS3])
IRS1 group -> PIK3CG/PIK3R5/PIK3R6
PIK3CG/PIK3R5/PIK3R6 -> AKT3/AKT2/AKT1
AKT3/AKT2/AKT1 -> NOS3 (phosphorylation)
NOS3 -> Nitric oxide
Nitric oxide -> GUCY1A2 group (GUCY1A2, GUCY1A1, GUCY1B1, 103020943 [GUCY1B])
GUCY1A2 group -> 3',5'-Cyclic GMP
KNG1 -> BDKRB2
BDKRB2 -> GNAI3/GNAI2/GNAI1
GNAI3/GNAI2/GNAI1 -> PIK3CG/PIK3R5/PIK3R6
Adenosine -> ADORA1/ADORA3
ADORA1/ADORA3 -> GNAI3/GNAI2/GNAI1
OPRD1 -> GNAI3/GNAI2/GNAI1
ADRB1/ADRB2/ADRB3 -> GNAI3/GNAI2/GNAI1
GNAI3/GNAI2/GNAI1 -> NOS3

Genes
MYLK3 (103005866): myosin light chain kinase 3 [K00907; EC 2.7.11.18]
MYLK (103008421): myosin light chain kinase [K00907; EC 2.7.11.18]
MYLK2 (103017148): myosin light chain kinase 2 [K00907; EC 2.7.11.18]
MYLK4 (103020477): myosin light chain kinase family, member 4 [K00907; EC 2.7.11.18]
FXYD2 (102999896): FXYD domain containing ion transport regulator 2 [K01538]
ATP1A1 (102998568): ATPase Na+/K+ transporting subunit alpha 1 [K01539; EC 7.2.2.13]
ATP1A4 (103005321): ATPase Na+/K+ transporting subunit alpha 4 [K01539; EC 7.2.2.13]
ATP1A2 (103005600): ATPase Na+/K+ transporting subunit alpha 2 [K01539; EC 7.2.2.13]
ATP1A3 (103011003): ATPase Na+/K+ transporting subunit alpha 3 [K01539; EC 7.2.2.13]
ATP1B4 (103001473): ATPase Na+/K+ transporting family member beta 4 [K01540]
ATP1B2 (103004536): ATPase Na+/K+ transporting subunit beta 2 [K01540]
ATP1B1 (103009756): ATPase Na+/K+ transporting subunit beta 1 [K01540]
ATP1B3 (103014131): ATPase Na+/K+ transporting subunit beta 3 [K01540]
BAD (103005702): BCL2 associated agonist of cell death [K02158]
CALML4 (102997439): calmodulin like 4 [K02183]
CALM2 (103000595): calmodulin 2 [K02183]
CALM1 (103001836): calmodulin 1 [K02183]
CALM3 (103021089): calmodulin 3 [K02183]
GTF2I (102997904): general transcription factor IIi [K03121]
KNG1 (103014171): kininogen 1 [K03898]
BDKRB2 (103019845): bradykinin receptor B2 [K03916]
ADRA1A (103018651): adrenoceptor alpha 1A [K04135]
ADRA1B (103009751): adrenoceptor alpha 1B [K04136]
ADRA1D (102997765): adrenoceptor alpha 1D [K04137]
ADRA2A (103002174): adrenoceptor alpha 2A [K04138]
ADRA2B (103021056): adrenoceptor alpha 2B [K04139]
ADRA2C (103008893): adrenoceptor alpha 2C [K04140]
ADRB1 (103003267): adrenoceptor beta 1 [K04141]
ADRB2 (103006153): adrenoceptor beta 2 [K04142]
ADRB3 (103018060): adrenoceptor beta 3 [K04143]
AGTR1 (103001868): angiotensin II receptor type 1 [K04166]
EDNRA (103007612): endothelin receptor type A [K04197]
EDNRB (103009062): endothelin receptor type B [K04198]
OPRD1 (103000597): opioid receptor delta 1 [K04213]
ADORA1 (103010703): adenosine A1 receptor [K04265]
ADORA3 (103018162): adenosine receptor A3-like [K04268]
GNA12 (103009974): G protein subunit alpha 12 [K04346]
PPP3CA (102997475): protein phosphatase 3 catalytic subunit alpha [K04348; EC 3.1.3.16]
PPP3CC (103008480): protein phosphatase 3 catalytic subunit gamma [K04348; EC 3.1.3.16]
PPP3CB (103009446): protein phosphatase 3 catalytic subunit beta [K04348; EC 3.1.3.16]
RAF1 (103014337): Raf-1 proto-oncogene, serine/threonine kinase [K04366; EC 2.7.11.1]
MAP2K1 (103017381): mitogen-activated protein kinase kinase 1 [K04368; EC 2.7.12.2]
MAP2K2 (103018627): mitogen-activated protein kinase kinase 2 [K04369; EC 2.7.12.2]
MAPK1 (102999619): mitogen-activated protein kinase 1 [K04371; EC 2.7.11.24]
MAPK3 (103002590): mitogen-activated protein kinase 3 [K04371; EC 2.7.11.24]
ATF4 (103017770): activating transcription factor 4 [K04374]
SRF (103020044): serum response factor [K04378]
NFATC1 (102999338): nuclear factor of activated T-cells 1 [K04446]
ATF2 (102999133): activating transcription factor 2 [K04450]
MEF2C (103010647): myocyte enhancer factor 2C [K04454]
AKT3 (103002026): AKT serine/threonine kinase 3 [K04456; EC 2.7.11.1]
AKT2 (103004139): AKT serine/threonine kinase 2 [K04456; EC 2.7.11.1]
AKT1 (103013147): AKT serine/threonine kinase 1 [K04456; EC 2.7.11.1]
RHOA (103019793): ras homolog family member A [K04513]
ROCK1 (103002971): rho-associated protein kinase 1-like [K04514; EC 2.7.11.39]
INS (103021022): insulin [K04526]
INSR (103018249): insulin receptor [K04527; EC 2.7.10.1]
GNAI3 (103008589): G protein subunit alpha i3 [K04630]
GNAI2 (103010531): G protein subunit alpha i2 [K04630]
GNAI1 (103017385): G protein subunit alpha i1 [K04630]
GNAQ (103018216): G protein subunit alpha q [K04634]
GNA11 (103000262): G protein subunit alpha 11 [K04635]
GNA13 (103007094): G protein subunit alpha 13 [K04639]
CACNA1C (103019389): calcium voltage-gated channel subunit alpha1 C [K04850]
CACNA1D (103001906): calcium voltage-gated channel subunit alpha1 D [K04851]
CACNA1F (102998540): calcium voltage-gated channel subunit alpha1 F [K04853]
CACNA1S (103014409): calcium voltage-gated channel subunit alpha1 S [K04857]
KCNMA1 (103020151): potassium large conductance calcium-activated channel subfamily M alpha member 1 [K04936]
KCNMB1 (103009178): potassium large conductance calcium-activated channel subfamily M beta member 1 [K04937]
KCNMB2 (103017942): potassium large conductance calcium-activated channel subfamily M beta member 2 [K04938]
KCNMB3 (103014279): potassium large conductance calcium-activated channel subfamily M beta member 3 [K04939]
KCNMB4 (103010851): potassium large conductance calcium-activated channel subfamily M beta member 4 [K04941]
CNGA1 (103015581): cyclic nucleotide gated channel alpha 1 [K04948]
CNGB1 (103015144): cyclic nucleotide gated channel beta 1 [K04952]
ITPR1 (103010644): inositol 1,4,5-trisphosphate receptor type 1 [K04958]
ITPR2 (103018280): inositol 1,4,5-trisphosphate receptor type 2 [K04959]
ITPR3 (102999302): inositol 1,4,5-trisphosphate receptor type 3 [K04960]
TRPC6 (103005319): transient receptor potential cation channel subfamily C member 6 [K04969]
KCNJ8 (103008518): potassium inwardly-rectifying channel subfamily J member 8 [K05001]
KCNU1 (103020835): potassium large conductance calcium-activated channel subfamily M alpha member 3 [K05274]
SLC8A2 (103003153): solute carrier family 8 member A2 [K05849]
SLC8A3 (103017102): solute carrier family 8 member A3 [K05849]
SLC8A1 (103019260): solute carrier family 8 member A1 [K05849]
ATP2B1 (102998829): ATPase plasma membrane Ca2+ transporting 1 [K05850; EC 7.2.2.10]
ATP2B4 (103005751): ATPase plasma membrane Ca2+ transporting 4 [K05850; EC 7.2.2.10]
ATP2B2 (103008697): ATPase plasma membrane Ca2+ transporting 2 [K05850; EC 7.2.2.10]
ATP2B3 (103018602): ATPase plasma membrane Ca2+ transporting 3 [K05850; EC 7.2.2.10]
PLN (103003170): phospholamban [K05852]
ATP2A1 (102997251): ATPase sarcoplasmic/endoplasmic reticulum Ca2+ transporting 1 [K05853; EC 7.2.2.10]
ATP2A2 (102998569): ATPase sarcoplasmic/endoplasmic reticulum Ca2+ transporting 2 [K05853; EC 7.2.2.10]
ATP2A3 (103008249): ATPase sarcoplasmic/endoplasmic reticulum Ca2+ transporting 3 [K05853; EC 7.2.2.10]
PLCB4 (102997432): phospholipase C beta 4 [K05858; EC 3.1.4.11]
PLCB3 (103006361): phospholipase C beta 3 [K05858; EC 3.1.4.11]
PLCB2 (103007077): phospholipase C beta 2 [K05858; EC 3.1.4.11]
PLCB1 (103020805): phospholipase C beta 1 [K05858; EC 3.1.4.11]
VDAC1 (103017981): voltage dependent anion channel 1 [K05862]
LOC130705064 (130705064): voltage-dependent anion channel protein 1 [K05862]
SLC25A4 (102999263): solute carrier family 25 member 4 [K05863]
SLC25A6 (103009487): solute carrier family 25 member 6 [K05863]
SLC25A5 (103012312): solute carrier family 25 member 5 [K05863]
SLC25A31 (103012461): solute carrier family 25 member 31 [K05863]
CREB1 (103017577): cAMP responsive element binding protein 1 [K05870]
PPP3R2 (103009602): protein phosphatase 3 regulatory subunit B, beta [K06268]
PPP3R1 (114238791): serine/threonine-protein phosphatase 2B regulatory subunit [K06268]
PPP1CB (103000500): protein phosphatase 1 catalytic subunit beta [K06269; EC 3.1.3.16]
103008250: serine/threonine-protein phosphatase PP1-gamma catalytic subunit B-like [K06269; EC 3.1.3.16]
PPP1CA (103008309): protein phosphatase 1 catalytic subunit alpha [K06269; EC 3.1.3.16]
PPP1CC (103017316): protein phosphatase 1 catalytic subunit gamma [K06269; EC 3.1.3.16]
PPP1R12A (103020020): protein phosphatase 1 regulatory subunit 12A [K06270]
VASP (103012549): vasodilator-stimulated phosphoprotein [K06274]
IRS2 (103005810): insulin receptor substrate 2 [K07187]
PRKG1 (103012801): protein kinase, cGMP-dependent, type I [K07376; EC 2.7.11.12]
ADCY1 (102998650): adenylate cyclase 1 [K08041; EC 4.6.1.1]
ADCY2 (103020085): adenylate cyclase 2 [K08042; EC 4.6.1.1]
ADCY3 (103020845): adenylate cyclase 3 [K08043; EC 4.6.1.1]
ADCY4 (103005549): adenylate cyclase 4 [K08044; EC 4.6.1.1]
ADCY5 (103006764): adenylate cyclase 5 [K08045; EC 4.6.1.1]
ADCY6 (103014094): adenylate cyclase 6 [K08046; EC 4.6.1.1]
ADCY7 (102997912): adenylate cyclase 7 [K08047; EC 4.6.1.1]
ADCY8 (103019172): adenylate cyclase 8 [K08048; EC 4.6.1.1]
ADCY9 (103016058): adenylate cyclase 9 [K08049; EC 4.6.1.1]
CREB5 (103009193): cAMP responsive element binding protein 5 [K09047]
CREB3L2 (102999898): cAMP responsive element binding protein 3 like 2 [K09048]
CREB3 (103001736): cAMP responsive element binding protein 3 [K09048]
CREB3L4 (103003868): cAMP responsive element binding protein 3 like 4 [K09048]
CREB3L1 (103007680): cAMP responsive element binding protein 3 like 1 [K09048]
CREB3L3 (103018056): cAMP responsive element binding protein 3 like 3 [K09048]
ATF6B (103014625): activating transcription factor 6 beta [K09049]
GATA4 (103000242): GATA binding protein 4 [K09183]
MEF2A (103004646): myocyte enhancer factor 2A [K09260]
MEF2B (102999074): myocyte enhancer factor 2B [K09261]
MEF2D (103002066): myocyte enhancer factor 2D [K09262]
PPIF (103015321): peptidylprolyl isomerase F [K09565; EC 5.2.1.8]
GUCY1A2 (103007177): guanylate cyclase 1, soluble, alpha 2 [K12318; EC 4.6.1.2]
GUCY1A1 (103020991): guanylate cyclase soluble subunit alpha-1-like [K12318; EC 4.6.1.2]
GUCY1B1 (103020709): guanylate cyclase 1 soluble subunit beta [K12319; EC 4.6.1.2]
103020943: guanylate cyclase soluble subunit beta-2-like [K12319; EC 4.6.1.2]
NPR1 (103006879): natriuretic peptide receptor 1 [K12323; EC 4.6.1.2]
NPR2 (103002831): natriuretic peptide receptor 2 [K12324; EC 4.6.1.2]
NPPA (102997559): natriuretic peptide A [K12334]
NPPB (102997270): natriuretic peptide B [K12335]
NPPC (103004616): natriuretic peptide C [K12336]
IRAG1 (103019200): murine retrovirus integration site 1 homolog [K12337]
MYL9 (103009483): myosin light chain 9 [K12755]
NOS3 (103017861): nitric oxide synthase 3 [K13242; EC 1.14.13.39]
PDE3B (103008332): phosphodiesterase 3B [K13296; EC 3.1.4.17]
PDE5A (102999225): phosphodiesterase 5A [K13762; EC 3.1.4.35]
VDAC2 (103000396): voltage dependent anion channel 2 [K15040]
LOC103004908 (103004908): voltage-dependent anion channel protein 3 [K15041]
LOC103012727 (103012727): voltage-dependent anion-selective channel protein 3-like [K15041]
VDAC3 (103013826): voltage dependent anion channel 3 [K15041]
IRS1 (103011761): insulin receptor substrate 1 [K16172]
NFATC2 (103017564): nuclear factor of activated T-cells 2 [K17332]
NFATC3 (103017260): nuclear factor of activated T-cells 3 [K17333]
NFATC4 (103006784): nuclear factor of activated T-cells 4 [K17334]
ROCK2 (102999355): Rho associated coiled-coil containing protein kinase 2 [K17388; EC 2.7.11.39]
103005013: insulin receptor substrate 3 [K17445]
IRS4 (102998877): insulin receptor substrate 4 [K17446]
MYH7 (103014002): myosin heavy chain 7 [K17751]
MYH6 (103020695): myosin heavy chain 6 [K17751]
PRKCE (103006250): protein kinase C epsilon [K18050; EC 2.7.11.13]
RGS2 (103011988): regulator of G-protein signaling 2 [K18154]
PDE2A (103000616): phosphodiesterase 2A [K18283; EC 3.1.4.17]
PDE3A (103004781): phosphodiesterase 3A [K19021; EC 3.1.4.17]
PRKG2 (103013933): protein kinase, cGMP-dependent, type II [K19477; EC 2.7.11.12]
PIK3CG (103004888): phosphatidylinositol-4,5-bisphosphate 3-kinase catalytic subunit gamma [K21289; EC 2.7.1.153]
PIK3R5 (103014949): phosphoinositide-3-kinase regulatory subunit 5 [K21290]
PIK3R6 (103015229): phosphoinositide-3-kinase regulatory subunit 6 [K21290]

This pathway is cGMP-PKG signaling pathway - Balaenoptera acutorostrata scammoni (minke whale).
KEGG pathway bacu04022
Class: Environmental Information Processing > Signal transduction
